Pathway: Ascorbate and aldarate metabolism - Bacillus carboniphilus
KEGG pathway bcao00053
Organism: Bacillus carboniphilus (Prokaryotes > Bacteria > Bacilli > Bacillus)
Genes are placed on KEGG's reference pathway by orthology. The organism may not use every step.
Class: Metabolism > Carbohydrate metabolism

UDP-GlcA/GalA biosynthesis, UDP-Glc => UDP-GlcA => UDP-GalA (module M00999, complete in this genome):
1) UDP-glucose => UDP-glucuronate. UDP-glucose + H2O + 2 NAD+ <=> UDP-glucuronate + 2 NADH + 2 H+ (R00286, EC 1.1.1.22). Catalysed by UDPglucose 6-dehydrogenase: LC087_11790, LC087_11875.
2) UDP-glucuronate <=> UDP-D-galacturonate (R01385, EC 5.1.3.6). Catalysed by UDP-glucuronate 4-epimerase: LC087_11785.

Further reactions:
D-Glucuronolactone <=> D-Glucarate. D-Glucuronolactone + NAD+ + 2 H2O <=> D-Glucarate + NADH + H+ (R02957, EC 1.2.1.3). Catalysed by aldehyde dehydrogenase (NAD+): LC087_10120.
2,5-Dioxopentanoate <=> 2-Oxoglutarate. 2,5-Dioxopentanoate + NADP+ + H2O <=> 2-Oxoglutarate + NADPH + H+ (R00264, EC 1.2.1.3). Catalysed by aldehyde dehydrogenase (NAD+): LC087_10120.

Modules complete in this genome:
UDP-GlcA/GalA biosynthesis, UDP-Glc => UDP-GlcA => UDP-GalA (M00999)
